Glycerol degradation via glycerol kinase pathway in Salarias fasciatus

Class: Polyol metabolism. Proteins placed by automatic annotation (unreviewed entries).

Sub-pathway: sn-glycerol 3-phosphate from glycerol
Step 1 of 1: glycerol kinase (EC 2.7.1.30). Genes: LOC115403510 (A0A672IVM0), LOC115383794 (A0A672J3B5), LOC115384153 (A0A672J7T7)
  glycerol + ATP = sn-glycerol 3-phosphate + ADP + H(+) [RHEA:21644]

Not placed at a step:
Other members. Genes: LOC115403510 (A0A672ISK1), LOC115383794 (A0A672J3B6), LOC115384153 (A0A672JB31), gk5 (A0A672JCA4)
